Lipoprotein biosynthesis (diacylglyceryl transfer) in Lentilactobacillus senioris DSM 24302 = JCM 17472

Class: Protein modification. Proteins placed by automatic annotation (unreviewed entries).

Member: phosphatidylglycerol--prolipoprotein diacylglyceryl transferase (EC 2.5.1.145). Genes: lgt (FC56_GL000178, A0A0R2CQD0)
  L-cysteinyl-[prolipoprotein] + a 1,2-diacyl-sn-glycero-3-phospho-(1'-sn-glycerol) = an S-1,2-diacyl-sn-glyceryl-L-cysteinyl-[prolipoprotein] + sn-glycerol 1-phosphate + H(+) [RHEA:56712]
